A KEGG organism pathway
Organism: Prevotella bivia (Prokaryotes > Bacteria > Bacteroidota > Prevotella)
The steps and any description are KEGG's general ones. This genome's genes are matched to them by orthology.

## Reaction sequence 1
Step 1: Acetyl-[acyl-carrier protein] + Malonyl-[acyl-carrier protein] => Acetoacetyl-[acp]. Acetyl-[acyl-carrier protein] + Malonyl-[acyl-carrier protein] <=> Acetoacetyl-[acp] + CO2 + Acyl-carrier protein (R04355, EC 2.3.1.179). Catalysed by 3-oxoacyl-[acyl-carrier-protein] synthase II: fabF (QP022_03075).
Step 2: Acetoacetyl-[acp] <=> (3R)-3-Hydroxybutanoyl-[acyl-carrier protein]. (3R)-3-Hydroxybutanoyl-[acyl-carrier protein] + NADP+ <=> Acetoacetyl-[acp] + NADPH + H+ (R04533, EC 1.1.1.100). Catalysed by 3-oxoacyl-[acyl-carrier protein] reductase: fabG (QP022_06375).
Step 3: (3R)-3-Hydroxybutanoyl-[acyl-carrier protein] <=> But-2-enoyl-[acyl-carrier protein]. (3R)-3-Hydroxybutanoyl-[acyl-carrier protein] <=> But-2-enoyl-[acyl-carrier protein] + H2O (R04428, EC 4.2.1.59). Catalysed by UDP-3-O-[3-hydroxymyristoyl] N-acetylglucosamine deacetylase / 3-hydroxyacyl-[acyl-carrier-protein] dehydratase: QP022_07565.
Step 4: But-2-enoyl-[acyl-carrier protein] <=> Butyryl-[acp]. Butyryl-[acp] + NAD+ <=> But-2-enoyl-[acyl-carrier protein] + NADH + H+ (R04429, EC 1.3.1.9). Catalysed by enoyl-[acyl-carrier protein] reductase I: QP022_03810. Alternatively: Butyryl-[acp] + NADP+ <=> But-2-enoyl-[acyl-carrier protein] + NADPH + H+ (R04430, EC 1.3.1.10). Catalysed by enoyl-[acyl-carrier protein] reductase I: QP022_03810.
Step 5: Butyryl-[acp] + Malonyl-[acyl-carrier protein] => 3-Oxohexanoyl-[acp]. Butyryl-[acp] + Malonyl-[acyl-carrier protein] <=> 3-Oxohexanoyl-[acp] + CO2 + Acyl-carrier protein (R04952, EC 2.3.1.179). Catalysed by 3-oxoacyl-[acyl-carrier-protein] synthase II: fabF.
Step 6: 3-Oxohexanoyl-[acp] <=> (3R)-3-Hydroxyhexanoyl-[acyl-carrier protein]. (3R)-3-Hydroxyhexanoyl-[acyl-carrier protein] + NADP+ <=> 3-Oxohexanoyl-[acp] + NADPH + H+ (R04953, EC 1.1.1.100). Catalysed by 3-oxoacyl-[acyl-carrier protein] reductase: fabG.
Step 7: (3R)-3-Hydroxyhexanoyl-[acyl-carrier protein] <=> trans-Hex-2-enoyl-[acp]. (3R)-3-Hydroxyhexanoyl-[acyl-carrier protein] <=> trans-Hex-2-enoyl-[acp] + H2O (R04954, EC 4.2.1.59). Catalysed by UDP-3-O-[3-hydroxymyristoyl] N-acetylglucosamine deacetylase / 3-hydroxyacyl-[acyl-carrier-protein] dehydratase: QP022_07565.
Step 8: trans-Hex-2-enoyl-[acp] <=> Hexanoyl-[acp]. Hexanoyl-[acp] + NAD+ <=> trans-Hex-2-enoyl-[acp] + NADH + H+ (R04955, EC 1.3.1.9). Catalysed by enoyl-[acyl-carrier protein] reductase I: QP022_03810. Alternatively: Hexanoyl-[acp] + NADP+ <=> trans-Hex-2-enoyl-[acp] + NADPH + H+ (R04956, EC 1.3.1.10). Catalysed by enoyl-[acyl-carrier protein] reductase I: QP022_03810.
Step 9: Hexanoyl-[acp] + Malonyl-[acyl-carrier protein] => 3-Oxooctanoyl-[acp]. Hexanoyl-[acp] + Malonyl-[acyl-carrier protein] <=> 3-Oxooctanoyl-[acp] + CO2 + Acyl-carrier protein (R04957, EC 2.3.1.179). Catalysed by 3-oxoacyl-[acyl-carrier-protein] synthase II: fabF.
Step 10: 3-Oxooctanoyl-[acp] <=> (3R)-3-Hydroxyoctanoyl-[acyl-carrier protein]. (3R)-3-Hydroxyoctanoyl-[acyl-carrier protein] + NADP+ <=> 3-Oxooctanoyl-[acp] + NADPH + H+ (R04536, EC 1.1.1.100). Catalysed by 3-oxoacyl-[acyl-carrier protein] reductase: fabG.
Step 11: (3R)-3-Hydroxyoctanoyl-[acyl-carrier protein] <=> trans-Oct-2-enoyl-[acp]. (3R)-3-Hydroxyoctanoyl-[acyl-carrier protein] <=> trans-Oct-2-enoyl-[acp] + H2O (R04537, EC 4.2.1.59). Catalysed by UDP-3-O-[3-hydroxymyristoyl] N-acetylglucosamine deacetylase / 3-hydroxyacyl-[acyl-carrier-protein] dehydratase: QP022_07565.
Step 12: trans-Oct-2-enoyl-[acp] <=> Octanoyl-[acp]. Octanoyl-[acp] + NAD+ <=> trans-Oct-2-enoyl-[acp] + NADH + H+ (R04958, EC 1.3.1.9). Catalysed by enoyl-[acyl-carrier protein] reductase I: QP022_03810. Alternatively: Octanoyl-[acp] + NADP+ <=> trans-Oct-2-enoyl-[acp] + NADPH + H+ (R04959, EC 1.3.1.10). Catalysed by enoyl-[acyl-carrier protein] reductase I: QP022_03810.
Step 13: Octanoyl-[acp] + Malonyl-[acyl-carrier protein] => 3-Oxodecanoyl-[acp]. Octanoyl-[acp] + Malonyl-[acyl-carrier protein] <=> 3-Oxodecanoyl-[acp] + CO2 + Acyl-carrier protein (R04960, EC 2.3.1.179). Catalysed by 3-oxoacyl-[acyl-carrier-protein] synthase II: fabF.
Step 14: 3-Oxodecanoyl-[acp] <=> (3R)-3-Hydroxydecanoyl-[acyl-carrier protein]. (3R)-3-Hydroxydecanoyl-[acyl-carrier protein] + NADP+ <=> 3-Oxodecanoyl-[acp] + NADPH (R04534, EC 1.1.1.100). Catalysed by 3-oxoacyl-[acyl-carrier protein] reductase: fabG.
Step 15: (3R)-3-Hydroxydecanoyl-[acyl-carrier protein] <=> trans-Dec-2-enoyl-[acp]. (3R)-3-Hydroxydecanoyl-[acyl-carrier protein] <=> trans-Dec-2-enoyl-[acp] + H2O (R04535, EC 4.2.1.59). Catalysed by UDP-3-O-[3-hydroxymyristoyl] N-acetylglucosamine deacetylase / 3-hydroxyacyl-[acyl-carrier-protein] dehydratase: QP022_07565.
Step 16: trans-Dec-2-enoyl-[acp] <=> Decanoyl-[acp]. Decanoyl-[acp] + NAD+ <=> trans-Dec-2-enoyl-[acp] + NADH + H+ (R04961, EC 1.3.1.9). Catalysed by enoyl-[acyl-carrier protein] reductase I: QP022_03810. Alternatively: Decanoyl-[acp] + NADP+ <=> trans-Dec-2-enoyl-[acp] + NADPH + H+ (R04962, EC 1.3.1.10). Catalysed by enoyl-[acyl-carrier protein] reductase I: QP022_03810.
Step 17: Decanoyl-[acp] + Malonyl-[acyl-carrier protein] => 3-Oxododecanoyl-[acp]. Decanoyl-[acp] + Malonyl-[acyl-carrier protein] <=> 3-Oxododecanoyl-[acp] + CO2 + Acyl-carrier protein (R04963, EC 2.3.1.179). Catalysed by 3-oxoacyl-[acyl-carrier-protein] synthase II: fabF.
Step 18: 3-Oxododecanoyl-[acp] <=> (3R)-3-Hydroxydodecanoyl-[acyl-carrier protein]. (3R)-3-Hydroxydodecanoyl-[acyl-carrier protein] + NADP+ <=> 3-Oxododecanoyl-[acp] + NADPH + H+ (R04964, EC 1.1.1.100). Catalysed by 3-oxoacyl-[acyl-carrier protein] reductase: fabG.
Step 19: (3R)-3-Hydroxydodecanoyl-[acyl-carrier protein] <=> trans-Dodec-2-enoyl-[acp]. (3R)-3-Hydroxydodecanoyl-[acyl-carrier protein] <=> trans-Dodec-2-enoyl-[acp] + H2O (R04965, EC 4.2.1.59). Catalysed by UDP-3-O-[3-hydroxymyristoyl] N-acetylglucosamine deacetylase / 3-hydroxyacyl-[acyl-carrier-protein] dehydratase: QP022_07565.
Step 20: trans-Dodec-2-enoyl-[acp] <=> Dodecanoyl-[acyl-carrier protein]. Dodecanoyl-[acyl-carrier protein] + NAD+ <=> trans-Dodec-2-enoyl-[acp] + NADH + H+ (R04724, EC 1.3.1.9). Catalysed by enoyl-[acyl-carrier protein] reductase I: QP022_03810. Alternatively: Dodecanoyl-[acyl-carrier protein] + NADP+ <=> trans-Dodec-2-enoyl-[acp] + NADPH + H+ (R04725, EC 1.3.1.10). Catalysed by enoyl-[acyl-carrier protein] reductase I: QP022_03810.
Step 21: Dodecanoyl-[acyl-carrier protein] + Malonyl-[acyl-carrier protein] => 3-Oxotetradecanoyl-[acp]. Dodecanoyl-[acyl-carrier protein] + Malonyl-[acyl-carrier protein] <=> 3-Oxotetradecanoyl-[acp] + CO2 + Acyl-carrier protein (R04726, EC 2.3.1.179). Catalysed by 3-oxoacyl-[acyl-carrier-protein] synthase II: fabF.
Step 22: 3-Oxotetradecanoyl-[acp] <=> (3R)-3-Hydroxytetradecanoyl-[acyl-carrier protein]. (3R)-3-Hydroxytetradecanoyl-[acyl-carrier protein] + NADP+ <=> 3-Oxotetradecanoyl-[acp] + NADPH + H+ (R04566, EC 1.1.1.100). Catalysed by 3-oxoacyl-[acyl-carrier protein] reductase: fabG.
Step 23: (3R)-3-Hydroxytetradecanoyl-[acyl-carrier protein] <=> trans-Tetradec-2-enoyl-[acp]. (3R)-3-Hydroxytetradecanoyl-[acyl-carrier protein] <=> trans-Tetradec-2-enoyl-[acp] + H2O (R04568, EC 4.2.1.59). Catalysed by UDP-3-O-[3-hydroxymyristoyl] N-acetylglucosamine deacetylase / 3-hydroxyacyl-[acyl-carrier-protein] dehydratase: QP022_07565.
Step 24: trans-Tetradec-2-enoyl-[acp] <=> Tetradecanoyl-[acp]. Tetradecanoyl-[acp] + NAD+ <=> trans-Tetradec-2-enoyl-[acp] + NADH + H+ (R04966, EC 1.3.1.9). Catalysed by enoyl-[acyl-carrier protein] reductase I: QP022_03810. Alternatively: Tetradecanoyl-[acp] + NADP+ <=> trans-Tetradec-2-enoyl-[acp] + NADPH + H+ (R04967, EC 1.3.1.10). Catalysed by enoyl-[acyl-carrier protein] reductase I: QP022_03810.
Step 25: Tetradecanoyl-[acp] + Malonyl-[acyl-carrier protein] => 3-Oxohexadecanoyl-[acp]. Tetradecanoyl-[acp] + Malonyl-[acyl-carrier protein] <=> 3-Oxohexadecanoyl-[acp] + CO2 + Acyl-carrier protein (R04968, EC 2.3.1.179). Catalysed by 3-oxoacyl-[acyl-carrier-protein] synthase II: fabF.
Step 26: 3-Oxohexadecanoyl-[acp] <=> (3R)-3-Hydroxypalmitoyl-[acyl-carrier protein]. (3R)-3-Hydroxypalmitoyl-[acyl-carrier protein] + NADP+ <=> 3-Oxohexadecanoyl-[acp] + NADPH + H+ (R04543, EC 1.1.1.100). Catalysed by 3-oxoacyl-[acyl-carrier protein] reductase: fabG.
Step 27: (3R)-3-Hydroxypalmitoyl-[acyl-carrier protein] <=> trans-Hexadec-2-enoyl-[acp]. (3R)-3-Hydroxypalmitoyl-[acyl-carrier protein] <=> trans-Hexadec-2-enoyl-[acp] + H2O (R04544, EC 4.2.1.59). Catalysed by UDP-3-O-[3-hydroxymyristoyl] N-acetylglucosamine deacetylase / 3-hydroxyacyl-[acyl-carrier-protein] dehydratase: QP022_07565.
Step 28: trans-Hexadec-2-enoyl-[acp] <=> Hexadecanoyl-[acp]. Hexadecanoyl-[acp] + NAD+ <=> trans-Hexadec-2-enoyl-[acp] + NADH + H+ (R04969, EC 1.3.1.9). Catalysed by enoyl-[acyl-carrier protein] reductase I: QP022_03810. Alternatively: Hexadecanoyl-[acp] + NADP+ <=> trans-Hexadec-2-enoyl-[acp] + NADPH + H+ (R04970, EC 1.3.1.10). Catalysed by enoyl-[acyl-carrier protein] reductase I: QP022_03810.

## Reaction sequence 2 (genes listed for only part of it)
Step 1: Acetyl-CoA <=> Malonyl-CoA. Reaction R00742. No gene is listed for this step.
Step 2: Malonyl-CoA => Malonyl-[acyl-carrier protein]. Malonyl-CoA + Acyl-carrier protein <=> CoA + Malonyl-[acyl-carrier protein] (R01626, EC 2.3.1.39). Catalysed by [acyl-carrier-protein] S-malonyltransferase: fabD (QP022_00260).
Step 3: From the substrate of step 1: Acetyl-CoA => Acetyl-[acyl-carrier protein]. Reaction R01624. No gene is listed for this step.
Step 4: Acetyl-[acyl-carrier protein] + Malonyl-[acyl-carrier protein] => Acetoacetyl-[acp]. Reaction R04355 (fabF), as in step 1 of reaction sequence 1.
  Alternative to steps 3-4: Acetyl-CoA + Malonyl-[acyl-carrier protein] => Acetoacetyl-[acp]. Acetyl-CoA + Malonyl-[acyl-carrier protein] <=> Acetoacetyl-[acp] + CoA + CO2 (R10707, EC 2.3.1.180). Catalysed by 3-oxoacyl-[acyl-carrier-protein] synthase III: QP022_04635.

## Further reactions
  Hexadecanoic acid => Palmitoyl-CoA. ATP + Hexadecanoic acid + CoA <=> AMP + Palmitoyl-CoA + Diphosphate (R01280, EC 6.2.1.3). Catalysed by long-chain-fatty-acid---CoA ligase: QP022_00200, QP022_03815.
  Acyl-[acyl-carrier protein] + Malonyl-[acyl-carrier protein] => 3-Oxoacyl-[acyl-carrier protein]. Acyl-[acyl-carrier protein] + Malonyl-[acyl-carrier protein] <=> 3-Oxoacyl-[acyl-carrier protein] + CO2 + Acyl-carrier protein (R02768, EC 2.3.1.179). Catalysed by 3-oxoacyl-[acyl-carrier-protein] synthase II: fabF.
  3-Oxoacyl-[acyl-carrier protein] <=> (3R)-3-Hydroxyacyl-[acyl-carrier protein]. (3R)-3-Hydroxyacyl-[acyl-carrier protein] + NADP+ <=> 3-Oxoacyl-[acyl-carrier protein] + NADPH + H+ (R02767, EC 1.1.1.100). Catalysed by 3-oxoacyl-[acyl-carrier protein] reductase: fabG.
  (3R)-3-Hydroxyacyl-[acyl-carrier protein] <=> trans-2,3-Dehydroacyl-[acyl-carrier protein]. (3R)-3-Hydroxyacyl-[acyl-carrier protein] <=> trans-2,3-Dehydroacyl-[acyl-carrier protein] + H2O (R10208, EC 4.2.1.59). Catalysed by UDP-3-O-[3-hydroxymyristoyl] N-acetylglucosamine deacetylase / 3-hydroxyacyl-[acyl-carrier-protein] dehydratase: QP022_07565.
  trans-2,3-Dehydroacyl-[acyl-carrier protein] <=> Acyl-[acyl-carrier protein]. Acyl-[acyl-carrier protein] + NAD+ <=> trans-2,3-Dehydroacyl-[acyl-carrier protein] + NADH + H+ (R01403, EC 1.3.1.9). Catalysed by enoyl-[acyl-carrier protein] reductase I: QP022_03810.
  trans-2,3-Dehydroacyl-[acyl-carrier protein] <=> Acyl-[acyl-carrier protein]. Acyl-[acyl-carrier protein] + NADP+ <=> trans-2,3-Dehydroacyl-[acyl-carrier protein] + NADPH + H+ (R01404, EC 1.3.1.10). Catalysed by enoyl-[acyl-carrier protein] reductase I: QP022_03810.
  Hexadecanoyl-[acp] + Malonyl-[acyl-carrier protein] => 3-Oxostearoyl-[acp]. Hexadecanoyl-[acp] + Malonyl-[acyl-carrier protein] <=> 3-Oxostearoyl-[acp] + Acyl-carrier protein + CO2 (R07762, EC 2.3.1.179). Catalysed by 3-oxoacyl-[acyl-carrier-protein] synthase II: fabF.
  3-Oxostearoyl-[acp] <=> (3R)-3-Hydroxyoctadecanoyl-[acyl-carrier protein]. 3-Oxostearoyl-[acp] + NADPH + H+ <=> (3R)-3-Hydroxyoctadecanoyl-[acyl-carrier protein] + NADP+ (R07763, EC 1.1.1.100). Catalysed by 3-oxoacyl-[acyl-carrier protein] reductase: fabG.
  (2E)-Octadecenoyl-[acp] <=> Octadecanoyl-[acyl-carrier protein]. (2E)-Octadecenoyl-[acp] + NADH + H+ <=> Octadecanoyl-[acyl-carrier protein] + NAD+ (R07765, EC 1.3.1.9). Catalysed by enoyl-[acyl-carrier protein] reductase I: QP022_03810.
  Long-chain fatty acid => Long-chain acyl-CoA. ATP + Long-chain fatty acid + CoA <=> AMP + Diphosphate + Long-chain acyl-CoA (R00390, EC 6.2.1.3). Catalysed by long-chain-fatty-acid---CoA ligase: QP022_00200, QP022_03815.

## Other genes on the map
  QP022_03080: acyl carrier protein [K02078]

The pathway described above: Fatty acid biosynthesis - Prevotella bivia
KEGG pathway pbiv00061
Class: Metabolism > Lipid metabolism

## Modules complete in this genome
  beta-Oxidation, acyl-CoA synthesis (M00086)
  Fatty acid biosynthesis, elongation (M00083)
